MapMan bin: Protein translocation > endoplasmic reticulum > co-translational insertion system > accessory component Sec62
Species: Medicago truncatula
Database: MapMan bin assignment (PLAZA 5.0)
Identifier: 23.3.1.4
Parent bin: Protein translocation > endoplasmic reticulum > co-translational insertion system

Genes assigned to this bin (1):
- Medtr3g061490
